Peptidyl-diphthamide biosynthesis in Phialophora macrospora

Class: Protein modification. Proteins placed by automatic annotation (unreviewed entries).

Member: 2-(3-amino-3-carboxypropyl)histidine synthase (EC 2.5.1.108). Genes: PV04_10060 (A0A0D2F8F0)
  L-histidyl-[translation elongation factor 2] + S-adenosyl-L-methionine = 2-[(3S)-amino-3-carboxypropyl]-L-histidyl-[translation elongation factor 2] + S-methyl-5'-thioadenosine + H(+) [RHEA:36783]
Member: diphthine methyl ester synthase (EC 2.1.1.314). Genes: PV04_08180 (A0A0D2DV50)
  2-[(3S)-amino-3-carboxypropyl]-L-histidyl-[translation elongation factor 2] + 4 S-adenosyl-L-methionine = diphthine methyl ester-[translation elongation factor 2] + 4 S-adenosyl-L-homocysteine + 3 H(+) [RHEA:42652]
Member. Genes: PV04_07282 (A0A0D2FYN0)
  [3Fe-4S](1+)-[protein] + Fe(2+)-[Dph3] = [3Fe-4S](0)-[protein] + Fe(3+)-[Dph3] [RHEA:71235]
  2 [3Fe-4S](0)-[protein] + 2 Fe(2+)-[Dph3] + NADH = 2 [4Fe-4S](1+)-[protein] + 2 [Dph3] + NAD(+) + H(+) [RHEA:71239]
Other members. Genes: PV04_00221 (A0A0D2ECN0), PV04_00203 (A0A0D2FU96)
